L-rhamnose degradation in Liquorilactobacillus cacaonum DSM 21116

Class: Carbohydrate degradation. Proteins placed by automatic annotation (unreviewed entries).

Sub-pathway: glycerone phosphate from L-rhamnose
Step 1 of 3: L-rhamnose isomerase (EC 5.3.1.14). Genes: rhaA (FC80_GL000351, A0A0R2CWC3)
  L-rhamnopyranose = L-rhamnulose [RHEA:23160]
Step 2 of 3: rhamnulokinase (EC 2.7.1.5). Genes: rhaB (FC80_GL000353, A0A0R2CKP3)
  L-rhamnulose + ATP = L-rhamnulose 1-phosphate + ADP + H(+) [RHEA:20117]
Step 3 of 3: rhamnulose-1-phosphate aldolase (EC 4.1.2.19). Genes: rhaD (FC80_GL000350, A0A0R2CLD3)
  L-rhamnulose 1-phosphate = (S)-lactaldehyde + dihydroxyacetone phosphate [RHEA:19689]
